A KEGG organism pathway
Organism: Catenovulum adriaticum (Prokaryotes > Bacteria > other Gammaproteobacteria > Catenovulum)
Derived from the reference map by orthology, which does not show that the pathway is active here.

Reaction sequence 1 (genes listed for only part of it):
(1) D-Glyceraldehyde 3-phosphate + Pyruvate <=> 1-Deoxy-D-xylulose 5-phosphate. Pyruvate + D-Glyceraldehyde 3-phosphate <=> 1-Deoxy-D-xylulose 5-phosphate + CO2 (R05636, EC 2.2.1.7). Catalysed by 1-deoxy-D-xylulose-5-phosphate synthase: dxs (OLW01_05720).
(2) 1-Deoxy-D-xylulose 5-phosphate => 2-C-Methyl-D-erythritol 4-phosphate. 2-C-Methyl-D-erythritol 4-phosphate + NADP+ <=> 1-Deoxy-D-xylulose 5-phosphate + NADPH + H+ (R05688, EC 1.1.1.267). Catalysed by 1-deoxy-D-xylulose-5-phosphate reductoisomerase: ispC (OLW01_16565).
(3) 2-C-Methyl-D-erythritol 4-phosphate => 4-(Cytidine 5'-diphospho)-2-C-methyl-D-erythritol. 2-C-Methyl-D-erythritol 4-phosphate + CTP <=> 4-(Cytidine 5'-diphospho)-2-C-methyl-D-erythritol + Diphosphate (R05633, EC 2.7.7.60). Catalysed by 2-C-methyl-D-erythritol 4-phosphate cytidylyltransferase: ispD (OLW01_05015).
(4) 4-(Cytidine 5'-diphospho)-2-C-methyl-D-erythritol => 2-Phospho-4-(cytidine 5'-diphospho)-2-C-methyl-D-erythritol. 4-(Cytidine 5'-diphospho)-2-C-methyl-D-erythritol + ATP <=> 2-Phospho-4-(cytidine 5'-diphospho)-2-C-methyl-D-erythritol + ADP (R05634, EC 2.7.1.148). Catalysed by 4-diphosphocytidyl-2-C-methyl-D-erythritol kinase: ispE (OLW01_05875).
(5) 2-Phospho-4-(cytidine 5'-diphospho)-2-C-methyl-D-erythritol => 2-C-Methyl-D-erythritol 2,4-cyclodiphosphate. 2-Phospho-4-(cytidine 5'-diphospho)-2-C-methyl-D-erythritol <=> 2-C-Methyl-D-erythritol 2,4-cyclodiphosphate + CMP (R05637, EC 4.6.1.12). Catalysed by 2-C-methyl-D-erythritol 2,4-cyclodiphosphate synthase: ispF (OLW01_05020).
(6) 2-C-Methyl-D-erythritol 2,4-cyclodiphosphate => 1-Hydroxy-2-methyl-2-butenyl 4-diphosphate. 2-C-Methyl-D-erythritol 2,4-cyclodiphosphate + 2 Reduced ferredoxin <=> 1-Hydroxy-2-methyl-2-butenyl 4-diphosphate + H2O + 2 Oxidized ferredoxin (R08689, EC 1.17.7.1). Catalysed by (E)-4-hydroxy-3-methylbut-2-enyl-diphosphate synthase: ispG (OLW01_07380). Alternatively: 1-Hydroxy-2-methyl-2-butenyl 4-diphosphate + H2O + Oxidized flavodoxin <=> 2-C-Methyl-D-erythritol 2,4-cyclodiphosphate + Reduced flavodoxin (R10859, EC 1.17.7.3). Catalysed by (E)-4-hydroxy-3-methylbut-2-enyl-diphosphate synthase: ispG.
(7) 1-Hydroxy-2-methyl-2-butenyl 4-diphosphate => Isopentenyl diphosphate. 1-Hydroxy-2-methyl-2-butenyl 4-diphosphate + 2 Reduced ferredoxin + 2 H+ <=> Isopentenyl diphosphate + 2 Oxidized ferredoxin + H2O (R05884, EC 1.17.7.4). Catalysed by 4-hydroxy-3-methylbut-2-en-1-yl diphosphate reductase: ispH (OLW01_10385).
(8) Isopentenyl diphosphate <=> Dimethylallyl diphosphate. Reaction R01123. No gene is listed for this step.

Reaction sequence 2 (genes listed for only part of it):
(1) Dimethylallyl diphosphate + Isopentenyl diphosphate => Geranyl diphosphate. Dimethylallyl diphosphate + Isopentenyl diphosphate <=> Diphosphate + Geranyl diphosphate (R01658, EC 2.5.1.1). Catalysed by farnesyl diphosphate synthase: ispA (OLW01_05725).
(2) Geranyl diphosphate + Isopentenyl diphosphate => trans,trans-Farnesyl diphosphate. Geranyl diphosphate + Isopentenyl diphosphate <=> Diphosphate + trans,trans-Farnesyl diphosphate (R02003, EC 2.5.1.10). Catalysed by farnesyl diphosphate synthase: ispA.
(3) trans,trans-Farnesyl diphosphate + Isopentenyl diphosphate => Geranylgeranyl diphosphate. Reaction R02061. No gene is listed for this step.

Further reactions:
- trans-Anhydromevalonate 5-phosphate => Isopentenyl phosphate. trans-Anhydromevalonate 5-phosphate <=> Isopentenyl phosphate + CO2 (R12895, EC 4.1.1.126). Catalysed by flavin prenyltransferase: OLW01_04555.
- 1-Hydroxy-2-methyl-2-butenyl 4-diphosphate => Dimethylallyl diphosphate. Dimethylallyl diphosphate + 2 Oxidized ferredoxin + H2O <=> 1-Hydroxy-2-methyl-2-butenyl 4-diphosphate + 2 Reduced ferredoxin + 2 H+ (R08210, EC 1.17.7.4). Catalysed by 4-hydroxy-3-methylbut-2-en-1-yl diphosphate reductase: ispH.
- trans,trans-Farnesyl diphosphate => di-trans,poly-cis-Undecaprenyl diphosphate. trans,trans-Farnesyl diphosphate + 8 Isopentenyl diphosphate <=> di-trans,poly-cis-Undecaprenyl diphosphate + 8 Diphosphate (R06447, EC 2.5.1.31). Catalysed by undecaprenyl diphosphate synthase: uppS (OLW01_16555).
- trans,trans-Farnesyl diphosphate => all-trans-Octaprenyl diphosphate. trans,trans-Farnesyl diphosphate + 5 Isopentenyl diphosphate <=> all-trans-Octaprenyl diphosphate + 5 Diphosphate (R09248, EC 2.5.1.90). Catalysed by octaprenyl-diphosphate synthase: ispB (OLW01_12015).

Compounds on the reference map, across all species:
Pyruvate; Acetyl-CoA; D-Glyceraldehyde 3-phosphate; Isopentenyl diphosphate; Dimethylallyl diphosphate; Acetoacetyl-CoA; Geranyl diphosphate; Geranylgeranyl diphosphate; (S)-3-Hydroxy-3-methylglutaryl-CoA; (R)-Mevalonate; trans,trans-Farnesyl diphosphate; (R)-5-Phosphomevalonate; (2E,6E)-Farnesol; (R)-5-Diphosphomevalonate; all-trans-Hexaprenyl diphosphate; cis-1,4-Polyisoprene; 2-trans,6-trans-Farnesal; all-trans-Nonaprenyl diphosphate; all-trans-Octaprenyl diphosphate; all-trans-Heptaprenyl diphosphate; Protein C-terminal S-farnesyl-L-cysteine; di-trans,poly-cis-Undecaprenyl diphosphate; Protein C-terminal S-farnesyl-L-cysteine methyl ester; Phytyl diphosphate; ditrans,polycis-Polyprenyl diphosphate; Polyprenol; 2-C-Methyl-D-erythritol 4-phosphate; 4-(Cytidine 5'-diphospho)-2-C-methyl-D-erythritol; 2-Phospho-4-(cytidine 5'-diphospho)-2-C-methyl-D-erythritol; 1-Deoxy-D-xylulose 5-phosphate; 2-C-Methyl-D-erythritol 2,4-cyclodiphosphate; 1-Hydroxy-2-methyl-2-butenyl 4-diphosphate; Isoprene; 2-cis,6-trans-Farnesyl diphosphate; all-trans-Decaprenyl diphosphate; trans,octacis-Decaprenyl diphosphate; Farnesylcysteine; 2-cis,6-cis-Farnesyl diphosphate; tritrans,heptacis-Undecaprenyl diphosphate; trans,polycis-Polyprenyl diphosphate; S-Farnesyl protein; trans,trans-Farnesyl phosphate; Isopentenyl phosphate; (R)-Mevalonate 3-phosphate; (R)-Mevalonate 3,5-bisphosphate; trans-Anhydromevalonate 5-phosphate

The pathway described above: Terpenoid backbone biosynthesis - Catenovulum adriaticum
KEGG pathway catt00900
Class: Metabolism > Metabolism of terpenoids and polyketides

Terpenoids, also known as isoprenoids, are a large class of natural products consisting of isoprene (C5) units. There are two biosynthetic pathways, the mevalonate pathway and the non-mevalonate pathway or the MEP/DOXP pathway, for the terpenoid building blocks: isopentenyl diphosphate (IPP) and dimethylallyl diphosphate (DMAPP). The action of prenyltransferases then generates higher-order building blocks: geranyl diphosphate (GPP), farsenyl diphosphate (FPP), and geranylgeranyl diphosphate (GGPP), which are the precursors of monoterpenoids (C10), sesquiterpenoids (C15), and diterpenoids (C20), respectively. Condensation of these building blocks gives rise to the precursors of sterols (C30) and carotenoids (C40). The MEP/DOXP pathway is absent in higher animals and fungi, but in green plants the MEP/DOXP and mevalonate pathways co-exist in separate cellular compartments. The MEP/DOXP pathway, operating in the plastids, is responsible for the formation of essential oil monoterpenes and linalyl acetate, some sesquiterpenes, diterpenes, and carotenoids and phytol. The mevalonate pathway, operating in the cytosol, gives rise to triterpenes, sterols, and most sesquiterpenes.

Related pathways:
- Glycolysis / Gluconeogenesis; Ubiquinone and other terpenoid-quinone biosynthesis; Cysteine and methionine metabolism
